GPVI-mediated activation cascade

Organism: Xenopus tropicalis
Source: Reactome R-XTR-114604

Inferred computationally, by protein orthology, from the curated human pathway; names of forms and residue numbers follow that pathway's proteins.

Evidence (PubMed): 12649139, 17127307, 11943772, 16102042

Parent pathway: Platelet activation, signaling and aggregation

Steps, following the curated links (steps without a link are placed after those that make their inputs):

Step 1. Fyn/Lyn-mediated phosphorylation of FcR1 gamma
GPVI:FceRI gamma:FYN:LYN:Collagen type I [plasma membrane] + 2 ATP [cytosol] => 2 ADP [cytosol] + GPVI:phosphorylated Fc Epsilon R1 gamma:FYN:LYN:Collagen type I [plasma membrane]
Catalysed by: GPVI:FceRI gamma:FYN:LYN:Collagen type I [plasma membrane], protein tyrosine kinase activity (EC 2.7.10.2)
Where:
  GPVI:FceRI gamma:FYN:LYN:Collagen type I = complex of GPVI:FceRI gamma:FYN:LYN, Collagen type I fibril
  GPVI:FceRI gamma:FYN:LYN = complex of FYN, GP VI : FceRI gamma dimer, LYN
  GP VI : FceRI gamma dimer = complex of FCERIG dimer, Homologues of GP6
  FCERIG dimer = complex of 2 A0A803J6T2
  Homologues of GP6 = any of A0A6I8PWH6(21-339), A0A803KA15(21-339), A0A803KAU8(21-339)
  GPVI:phosphorylated Fc Epsilon R1 gamma:FYN:LYN:Collagen type I = complex of GPVI:phosphorylated Fc Epsilon R1 gamma:FYN:LYN, Collagen type I fibril
  GPVI:phosphorylated Fc Epsilon R1 gamma:FYN:LYN = complex of FYN, LYN, GP VI : phosphorylated Fc Epsilon R1 gamma complex
  GP VI : phosphorylated Fc Epsilon R1 gamma complex = complex of 2 p-Y65,Y76-FCER1G homologue A0A803J6T2, Homologues of GP6
  p-Y65,Y76-FCER1G homologue A0A803J6T2: with O4'-phospho-L-tyrosine at 65, O4'-phospho-L-tyrosine at 76
Evidence (PubMed): 9028946
Next: step 2

Step 2. Binding of Syk tyrosine kinase
SYK [cytosol] + GPVI:phosphorylated Fc Epsilon R1 gamma:FYN:LYN:Collagen type I [plasma membrane] => GPVI:phosphorylated Fc Epsilon R1 gamma:FYN:LYN:Collagen type I:SYK [plasma membrane]
Where:
  GPVI:phosphorylated Fc Epsilon R1 gamma:FYN:LYN:Collagen type I:SYK = complex of SYK, GPVI:phosphorylated Fc Epsilon R1 gamma:FYN:LYN:Collagen type I
Evidence (PubMed): 10669724
Next: step 3, step 9

Step 3. SYK autophosphorylates
ATP [cytosol] + GPVI:phosphorylated Fc Epsilon R1 gamma:FYN:LYN:Collagen type I:SYK [plasma membrane] => ADP [cytosol] + GPVI:phosphorylated Fc Epsilon R1 gamma:FYN:LYN:Collagen type I:p-Y348-SYK [plasma membrane]
Catalysed by: GPVI:phosphorylated Fc Epsilon R1 gamma:FYN:LYN:Collagen type I:SYK [plasma membrane], non-membrane spanning protein tyrosine kinase activity (active unit: SYK) (EC 2.7.10.2)
Where:
  GPVI:phosphorylated Fc Epsilon R1 gamma:FYN:LYN:Collagen type I:p-Y348-SYK = complex of p-Y348-SYK (syk), GPVI:phosphorylated Fc Epsilon R1 gamma:FYN:LYN:Collagen type I
  p-Y348-SYK (syk): with O4'-phospho-L-tyrosine at 348
Evidence (PubMed): 19409513, 9099676, 18955485, 1874735, 18818202, 11481033
Next: step 4

Step 4. p-Y348-SYK dissociates
GPVI:phosphorylated Fc Epsilon R1 gamma:FYN:LYN:Collagen type I:p-Y348-SYK [plasma membrane] => p-Y348-SYK (syk) [cytosol] + GPVI:phosphorylated Fc Epsilon R1 gamma:FYN:LYN:Collagen type I [plasma membrane]
Evidence (PubMed): 18689684, 9099676, 8617742
Next: step 5

Step 5. Syk activation leads to SLP-76 activation
3 ATP + LCP2 => 3 ADP + phospho-lcp2
Compartment: cytosol
Catalysed by: p-Y348-SYK (syk), protein tyrosine kinase activity (EC 2.7.10.2)
Where:
  phospho-lcp2: with O4'-phospho-L-tyrosine at 113, O4'-phospho-L-tyrosine at 128, O4'-phospho-L-tyrosine at 145
Evidence (PubMed): 9884330, 19850008, 28736554, 8702662, 10026222, 11901197, 11050236, 16493428, 22267732, 12555096
Next: step 8, step 6
Leads on, in another pathway, to: p-SLP-76 binds NCK (in Generation of second messenger molecules)

Step 6. SLP-76 stimulates PLC gamma 2
PLCG2 => p-PLCG2
Compartment: plasma membrane
Activators (+): phospho-lcp2 [cytosol]
Where:
  p-PLCG2: with phosphorylated residue
Evidence (PubMed): 11050236, 12832405, 10469124, 12813055
Next: step 7

Step 7. PLC gamma 2-mediated PIP2 hydrolysis
PIP2 [plasma membrane] => IP3 [cytosol] + DAG [plasma membrane]
Catalysed by: p-PLCG2 [plasma membrane], C-type glycerophospholipase activity (EC 3.1.4.3)
Where:
  PIP2 = 1-phosphatidyl-1D-myo-inositol 4,5-bisphosphate(5-)
  IP3 = 1D-myo-inositol 1,4,5-trisphosphate(6-)
  DAG = 1,2-diacyl-sn-glycerol
Evidence (PubMed): 2841328
Leads on, in another pathway, to: DAG is metabolized by DAGL to 2-AG (in Arachidonate production from DAG); Activation of Protein Kinase C novel isoforms (in Effects of PIP2 hydrolysis); Activation of conventional Protein Kinase C (in Response to elevated platelet cytosolic Ca2+); DAG activation of TRPC channels (in Effects of PIP2 hydrolysis); Binding of IP3 to IP3 receptor (in Effects of PIP2 hydrolysis); DAG kinase produces phosphatidic acid from DAG (in Effects of PIP2 hydrolysis)

Step 8. p-SLP-76 binds VAV
phospho-lcp2 + VAV1,2,3 => p-SLP-76:VAV
Compartment: cytosol
Where:
  VAV1,2,3 = any of VAV1, VAV3
  p-SLP-76:VAV = complex of phospho-lcp2, VAV1,2,3
Evidence (PubMed): 11262396, 15708849, 8673706, 11607831

Step 9. GPVI stimulates PI3K beta, gamma
GPVI:phosphorylated Fc Epsilon R1 gamma:FYN:LYN:Collagen type I:SYK [plasma membrane] => PI3K gamma [cytosol] + PI3K beta [cytosol]
Where:
  PI3K gamma = complex of PI3-kinase gamma, regulatory subunit, PIK3CG
  PI3-kinase gamma, regulatory subunit = any of PIK3R5, PIK3R6
  PI3K beta = complex of PI3K-regulatory subunits, PIK3CB
  PI3K-regulatory subunits = any of PIK3R1, PIK3R2, PIK3R3
Evidence (PubMed): 9852111, 19515725, 19700402
Next: step 10

Step 10. PI3K alpha, beta, gamma convert PIP2 to PIP3
ATP [cytosol] + PIP2 [plasma membrane] => ADP [cytosol] + PIP3 [plasma membrane]
Catalysed by: PI3K alpha, beta, gamma [cytosol], 1-phosphatidylinositol-4,5-bisphosphate 3-kinase activity (EC 2.7.1.153)
Where:
  PIP3 = 1-phosphatidyl-1D-myo-inositol 3,4,5-trisphosphate(7-)
  PI3K alpha, beta, gamma = any of PI3K beta, PI3K gamma, PI3K alpha
  PI3K alpha = complex of PIK3CA, PI3K-regulatory subunits
Evidence (PubMed): 17371249, 7624799, 9759495, 8246984
Follows, from another pathway: RAC1,RAC2,RHOG activate PI3K (in PI3K/AKT Signaling)
Next: step 11

Step 11. PIP3 recruits PDPK1 to the membrane
PDPK1 [cytosol] + PIP3 [plasma membrane] => PDPK1:PIP3 [plasma membrane]
Where:
  PDPK1:PIP3 = complex of PDPK1, PIP3
Evidence (PubMed): 9895304
Follows, from another pathway: CD28 bound PI3K phosphorylates PIP2 to PIP3 (in CD28 dependent PI3K/Akt signaling); PI3K produces PIP3 and other phosphatidyl inositides (in PI3K/AKT activation); VEGFA dimer:p-6Y-VEGFR2 dimer:PI3K phosphorylates PIP2 to PIP3 (in VEGFA-VEGFR2 Pathway); G beta:gamma activated PI3Kgamma converts PIP2 to PIP3 (in G beta:gamma signalling through PI3Kgamma); PI3K phosphorylates PIP2 to PIP3 (in PI3K/AKT Signaling)

Step 12. VAV3 is a GEF for Rho/Rac family kinases
GTP + VAV3 Rho/Rac effectors:GDP => GDP + VAV3 Rho/Rac effectors:GTP
Compartment: cytosol
Catalysed by: phospho-vav3, guanyl-nucleotide exchange factor activity
Where:
  VAV3 Rho/Rac effectors:GDP = complex of GDP, VAV3 effectors
  VAV3 effectors = any of RHOG, RHOA
  VAV3 Rho/Rac effectors:GTP = complex of GTP, VAV3 effectors
  phospho-vav3: with O4'-phospho-L-tyrosine at 173
Evidence (PubMed): 9032261, 15886116, 18589439, 8990121
Leads on, in another pathway, to: ROCK activation by RHO (in Sema4D induced cell migration and growth-cone collapse)

Step 13. VAV1 is a GEF for Rho/Rac family GTPases
VAV1 Rho/Rac effectors:GDP + GTP => GDP + VAV1 Rho/Rac effectors:GTP
Compartment: cytosol
Catalysed by: phospho-vav1 {O4'-phospho-L-tyrosine at 174}, guanyl-nucleotide exchange factor activity
Activators (+): PIP3:VAV1,2,3 [plasma membrane]
Inhibited by: VAV family:PIP2 [plasma membrane]
Where:
  VAV1 Rho/Rac effectors:GDP = complex of GDP, VAV1 effectors
  VAV1 effectors = any of RAC2, RHOG, RHOA, CDC42
  VAV1 Rho/Rac effectors:GTP = complex of GTP, VAV1 effectors
  PIP3:VAV1,2,3 = complex of VAV1,2,3, PIP3
  VAV family:PIP2 = complex of PIP2, VAV family
  VAV family = any of VAV1, VAV3
Evidence (PubMed): 17054426, 9032261, 15886116, 18589439, 8990121

Genes (24): A0A6I8PWH6, A0A803J6T2, A0A803KA15, A0A803KAU8, cdc42, fyn, lcp2, lyn, pdpk1, pik3ca, pik3cb, pik3cg, pik3r1, pik3r2, pik3r3, pik3r5, pik3r6, plcg2, rac2, rhoa, rhog, syk, vav1, vav3